Phosphatidylethanolamine biosynthesis in Lampropedia puyangensis

Class: Phospholipid metabolism. Proteins placed by automatic annotation (unreviewed entries).

Sub-pathway: phosphatidylethanolamine from CDP-diacylglycerol
Step 2 of 2: phosphatidylserine decarboxylase (EC 4.1.1.65). Genes: psd (E9531_12100, A0A4S8EYL0)
  a 1,2-diacyl-sn-glycero-3-phospho-L-serine + H(+) = a 1,2-diacyl-sn-glycero-3-phosphoethanolamine + CO2 [RHEA:20828]
